Protoheme biosynthesis in Halorhodospira halochloris

Class: Porphyrin-containing compound metabolism. Proteins placed by automatic annotation (unreviewed entries).

Sub-pathway: protoheme from protoporphyrin-IX
Step 1 of 1: protoporphyrin ferrochelatase (EC 4.98.1.1); coproporphyrin ferrochelatase (EC 4.99.1.9). Genes: hemH (HH1059_21860, A0A0X8XBF7)
  heme b + 2 H(+) = protoporphyrin IX + Fe(2+) [RHEA:22584]
  Fe-coproporphyrin III + 2 H(+) = coproporphyrin III + Fe(2+) [RHEA:49572]

Not placed at a step:
Other members. Genes: hemY (HH1059_24450, A0A120MZ73)
